# Peptidoglycan biosynthesis - Parascardovia denticolens
KEGG pathway pdo00550
Organism: Parascardovia denticolens (Prokaryotes > Bacteria > Actinomycetota > Parascardovia)
Genes are placed on KEGG's reference pathway by orthology. The organism may not use every step.
Class: Metabolism > Glycan biosynthesis and metabolism

Peptidoglycan is a macromolecule made of long aminosugar strands cross-linked by short peptides. It forms the cell wall in bacteria surrounding the cytoplasmic membrane. The glycan strands are typically comprised of repeating N-acetylglucosamine (GlcNAc) and N-acetylmuramic acid (MurNAc) disaccharides. Each MurNAc is linked to a peptide of three to five amino acid residues. Disaccharide subunits are first assembled on the cytoplasmic side of the bacterial membrane on a polyisoprenoid anchor (lipid I and II). Polymerization of disaccharide subunits by transglycosylases and cross-linking of glycan strands by transpeptidases occur on the other side of the membrane. Bacterial cell wall biosynthesis inhibitors form a major class of antibiotics.

Reactions
* UDP-N-acetyl-alpha-D-glucosamine => UDP-N-acetyl-3-(1-carboxyvinyl)-D-glucosamine. Phosphoenolpyruvate + UDP-N-acetyl-alpha-D-glucosamine <=> UDP-N-acetyl-3-(1-carboxyvinyl)-D-glucosamine + Orthophosphate (R00660, EC 2.5.1.7). Catalysed by UDP-N-acetylglucosamine 1-carboxyvinyltransferase: PSDT_0258.
* UDP-N-acetyl-3-(1-carboxyvinyl)-D-glucosamine => UDP-N-acetylmuramate. UDP-N-acetylmuramate + NAD+ <=> UDP-N-acetyl-3-(1-carboxyvinyl)-D-glucosamine + NADH + H+ (R03191, EC 1.3.1.98). Catalysed by UDP-N-acetylmuramate dehydrogenase: PSDT_1237.
* UDP-N-acetylmuramate => UDP-N-acetylmuramoyl-L-alanine. ATP + UDP-N-acetylmuramate + L-Alanine <=> ADP + Orthophosphate + UDP-N-acetylmuramoyl-L-alanine (R03193, EC 6.3.2.8). Catalysed by UDP-N-acetylmuramate--alanine ligase: PSDT_0639.
* UDP-N-acetylmuramoyl-L-alanine => UDP-N-acetylmuramoyl-L-alanyl-D-glutamate. ATP + UDP-N-acetylmuramoyl-L-alanine + D-Glutamate <=> ADP + Orthophosphate + UDP-N-acetylmuramoyl-L-alanyl-D-glutamate (R02783, EC 6.3.2.9). Catalysed by UDP-N-acetylmuramoylalanine--D-glutamate ligase: PSDT_0636.
* UDP-N-acetylmuramoyl-L-alanyl-gamma-D-glutamyl-L-lysine + D-Alanyl-D-alanine => UDPMurNAc(oyl-L-Ala-D-gamma-Glu-L-Lys-D-Ala-D-Ala). ATP + UDP-N-acetylmuramoyl-L-alanyl-gamma-D-glutamyl-L-lysine + D-Alanyl-D-alanine <=> ADP + Orthophosphate + UDPMurNAc(oyl-L-Ala-D-gamma-Glu-L-Lys-D-Ala-D-Ala) (R04573, EC 6.3.2.10). Catalysed by UDP-N-acetylmuramoyl-tripeptide--D-alanyl-D-alanine ligase: PSDT_0634.
* UDPMurNAc(oyl-L-Ala-D-gamma-Glu-L-Lys-D-Ala-D-Ala) + di-trans,poly-cis-Undecaprenyl phosphate => MurAc(oyl-L-Ala-D-gamma-Glu-L-Lys-D-Ala-D-Ala)-diphospho-undecaprenol. UDPMurNAc(oyl-L-Ala-D-gamma-Glu-L-Lys-D-Ala-D-Ala) + di-trans,poly-cis-Undecaprenyl phosphate <=> UMP + MurAc(oyl-L-Ala-D-gamma-Glu-L-Lys-D-Ala-D-Ala)-diphospho-undecaprenol (R05629, EC 2.7.8.13). Catalysed by phospho-N-acetylmuramoyl-pentapeptide-transferase: PSDT_0635.
* MurAc(oyl-L-Ala-D-gamma-Glu-L-Lys-D-Ala-D-Ala)-diphospho-undecaprenol => Undecaprenyl-diphospho-N-acetylmuramoyl-(N-acetylglucosamine)-L-alanyl-gamma-D-glutamyl-L-lysyl-D-alanyl-D-alanine. MurAc(oyl-L-Ala-D-gamma-Glu-L-Lys-D-Ala-D-Ala)-diphospho-undecaprenol + UDP-N-acetyl-alpha-D-glucosamine <=> Undecaprenyl-diphospho-N-acetylmuramoyl-(N-acetylglucosamine)-L-alanyl-gamma-D-glutamyl-L-lysyl-D-alanyl-D-alanine + UDP (R05662, EC 2.4.1.227). Catalysed by UDP-N-acetylglucosamine--N-acetylmuramyl-(pentapeptide) pyrophosphoryl-undecaprenol N-acetylglucosamine transferase: PSDT_0638.
* Undecaprenyl-diphospho-N-acetylmuramoyl-(N-acetylglucosamine)-L-alanyl-gamma-D-glutamyl-L-lysyl-D-alanyl-D-alanine => Undecaprenyl-diphospho-N-acetylmuramoyl-(N-acetylglucosamine)-L-alanyl-D-isoglutaminyl-L-lysyl-D-alanyl-D-alanine. ATP + Undecaprenyl-diphospho-N-acetylmuramoyl-(N-acetylglucosamine)-L-alanyl-gamma-D-glutamyl-L-lysyl-D-alanyl-D-alanine + Ammonia <=> ADP + Orthophosphate + Undecaprenyl-diphospho-N-acetylmuramoyl-(N-acetylglucosamine)-L-alanyl-D-isoglutaminyl-L-lysyl-D-alanyl-D-alanine (R05030, EC 6.3.5.13). Catalysed by lipid II isoglutaminyl synthase (glutamine-hydrolysing): PSDT_1444; lipid II isoglutaminyl synthase (glutamine-hydrolysing): PSDT_1445.
* UDP-N-acetylmuramoyl-L-alanyl-gamma-D-glutamyl-meso-2,6-diaminopimelate + D-Alanyl-D-alanine => UDP-N-acetylmuramoyl-L-alanyl-D-glutamyl-6-carboxy-L-lysyl-D-alanyl-D-alanine. ATP + UDP-N-acetylmuramoyl-L-alanyl-gamma-D-glutamyl-meso-2,6-diaminopimelate + D-Alanyl-D-alanine <=> ADP + Orthophosphate + UDP-N-acetylmuramoyl-L-alanyl-D-glutamyl-6-carboxy-L-lysyl-D-alanyl-D-alanine (R04617, EC 6.3.2.10). Catalysed by UDP-N-acetylmuramoyl-tripeptide--D-alanyl-D-alanine ligase: PSDT_0634.
* UDP-N-acetylmuramoyl-L-alanyl-D-glutamyl-6-carboxy-L-lysyl-D-alanyl-D-alanine + di-trans,poly-cis-Undecaprenyl phosphate => Undecaprenyl-diphospho-N-acetylmuramoyl-L-alanyl-D-glutamyl-meso-2,6-diaminopimeloyl-D-alanyl-D-alanine. UDP-N-acetylmuramoyl-L-alanyl-D-glutamyl-6-carboxy-L-lysyl-D-alanyl-D-alanine + di-trans,poly-cis-Undecaprenyl phosphate <=> UMP + Undecaprenyl-diphospho-N-acetylmuramoyl-L-alanyl-D-glutamyl-meso-2,6-diaminopimeloyl-D-alanyl-D-alanine (R05630, EC 2.7.8.13). Catalysed by phospho-N-acetylmuramoyl-pentapeptide-transferase: PSDT_0635.
* Undecaprenyl-diphospho-N-acetylmuramoyl-L-alanyl-D-glutamyl-meso-2,6-diaminopimeloyl-D-alanyl-D-alanine => Undecaprenyl-diphospho-N-acetylmuramoyl-(N-acetylglucosamine)-L-alanyl-D-glutamyl-meso-2,6-diaminopimeloyl-D-alanyl-D-alanine. Undecaprenyl-diphospho-N-acetylmuramoyl-L-alanyl-D-glutamyl-meso-2,6-diaminopimeloyl-D-alanyl-D-alanine + UDP-N-acetyl-alpha-D-glucosamine <=> Undecaprenyl-diphospho-N-acetylmuramoyl-(N-acetylglucosamine)-L-alanyl-D-glutamyl-meso-2,6-diaminopimeloyl-D-alanyl-D-alanine + UDP (R05032, EC 2.4.1.227). Catalysed by UDP-N-acetylglucosamine--N-acetylmuramyl-(pentapeptide) pyrophosphoryl-undecaprenol N-acetylglucosamine transferase: PSDT_0638.
* UDP-N-acetyl-3-(1-carboxyvinyl)-D-glucosamine => UDP-N-acetylmuramate. UDP-N-acetylmuramate + NADP+ <=> UDP-N-acetyl-3-(1-carboxyvinyl)-D-glucosamine + NADPH + H+ (R03192, EC 1.3.1.98). Catalysed by UDP-N-acetylmuramate dehydrogenase: PSDT_1237.
* D-Alanine <=> D-Alanyl-D-alanine. ATP + 2 D-Alanine <=> ADP + Orthophosphate + D-Alanyl-D-alanine (R01150, EC 6.3.2.4). Catalysed by D-alanine-D-alanine ligase: PSDT_0261.
* trans,trans-Farnesyl diphosphate => di-trans,poly-cis-Undecaprenyl diphosphate. trans,trans-Farnesyl diphosphate + 8 Isopentenyl diphosphate <=> di-trans,poly-cis-Undecaprenyl diphosphate + 8 Diphosphate (R06447, EC 2.5.1.31). Catalysed by undecaprenyl diphosphate synthase: PSDT_0417.

Other genes on the map
* PSDT_0637: putative cell division protein [K03588; EC 2.4.99.28]
* PSDT_1501: cell division protein [K03588; EC 2.4.99.28]
* PSDT_0632: peptidoglycan synthase [K03587; EC 3.4.16.4]
* PSDT_1502: putative penicillin binding protein transpeptidase [K05364]
* PSDT_0880: penicillin-binding protein [K07258; EC 3.4.16.4]
